Photosynthesis > photophosphorylation > photosystem I > assembly and maintenance > assembly factor (Y3IP1)
Triticum dicoccoides, MapMan bin assignment (PLAZA 5.0)

Identifier: 1.1.4.3.6
Parent bin: Photosynthesis > photophosphorylation > photosystem I > assembly and maintenance

Genes assigned to this bin (2):
- TRIDC3AG047260
- TRIDC3BG053590
